XMP biosynthesis via de novo pathway in Cryobacterium mannosilyticum

Class: Purine metabolism. Proteins placed by automatic annotation (unreviewed entries).

Sub-pathway: XMP from IMP
Step 1 of 1: IMP dehydrogenase (EC 1.1.1.205). Genes: guaB (E3O32_07415, A0A4R8WBA6)
  IMP + NAD(+) + H2O = XMP + NADH + H(+) [RHEA:11708]
